Organism: Propionicimonas paludicola. Proteins placed by automatic annotation (unreviewed entries).

Sub-pathway: UDP-alpha-D-glucuronate from UDP-alpha-D-glucose
Step 1 of 1: UDP-glucose 6-dehydrogenase (EC 1.1.1.22). Genes: ATK74_0158 (A0A2A9CMT4)
  UDP-alpha-D-glucose + 2 NAD(+) + H2O = UDP-alpha-D-glucuronate + 2 NADH + 3 H(+) [RHEA:23596]

Pathway: UDP-alpha-D-glucuronate biosynthesis (nucleotide-sugar biosynthesis) in Propionicimonas paludicola.
